A KEGG organism pathway
Organism: Vicugna pacos (alpaca) (Eukaryotes > Animals > Mammals > Artiodactyla)
Projected from a reference pathway through KEGG orthologs, so not all of it need apply to this organism.

Interactions and regulation (reference wiring, genes placed by orthology):
- Methanearsonous acid inhibits SDHA group (SDHA, SDHB, SDHC, SDHD) and COX3 group (COX3, COX1, COX2, COX4I2, COX4I1, COX5A, COX5B, COX6A1, COX6A2, COX6B1, COX6B2, COX6C, COX7A2, COX7A2L, COX7A1, COX7B, COX7B2, COX7C, COX8A, 102535870 [COX6B], 102536543 [COX6B], 102544618 [COX7A]).
- Dimethylarsinous acid inhibits SDHA group.
- Cadmium inhibits UQCRFS1 group (UQCRFS1, CYTB, CYC1, UQCRC1, UQCRC2, UQCRH, UQCRB, UQCRQ, UQCR10, UQCR11, 102527563 [QCR7]).
- Cadmium indirectly represses expression of SOD1.
- DDT indirectly inhibits SOD1.
- Lead inhibits SOD1 and CAT.
- Benzo[a]pyrene activates AHR.
- AHR induces expression of CYP1A1 and CYP1B1.
- 2,3,7,8-Tetrachlorodibenzodioxin activates AHR.
- 2,2',4,4'-Tetrabromodiphenyl ether indirectly induces expression of the complex of NOX4 + CYBA.
- The complex of NOX4 + CYBA activates Superoxide.
- 4-(N-Nitrosomethylamino)-1-(3-pyridyl)-1-butanone indirectly induces expression of the complex of CYBA + NCF1 + NCF2 + NOX1.
- The complex of CYBA + NCF1 + NCF2 + NOX1 activates Superoxide.
- EGF activates EGFR.
- EGFR activates GRB2 and PIK3R1 group (PIK3R1, PIK3R3, PIK3R2, PIK3CD, PIK3CB, PIK3CA).
- GRB2 activates SOS2/SOS1.
- SOS2/SOS1 activates HRAS/KRAS/NRAS.
- HRAS/KRAS/NRAS activates BRAF/RAF1/ARAF and MAPK12 group (MAPK12, MAPK11, MAPK14, MAPK13).
- BRAF/RAF1/ARAF activates MAP2K1/MAP2K2 by phosphorylation.
- MAP2K1/MAP2K2 activates MAPK1/MAPK3 by phosphorylation.
- MAPK1/MAPK3 activates JUN/FOS.
- MAPK12 group activates JUN/FOS.
- PIK3R1 group activates RAC1.
- PIK3R1 group activates Phosphatidylinositol-3,4,5-trisphosphate.
- RAC1 activates the complex of CYBA + NCF1 + NCF2 + NOX1.
- Phosphatidylinositol-3,4,5-trisphosphate inhibits PTEN by dephosphorylation.
- Phosphatidylinositol-3,4,5-trisphosphate activates AKT1/AKT3/AKT2 and PDPK1.
- AKT1/AKT3/AKT2 inhibits FOXO3 and BAD by phosphorylation.
- PDPK1 activates AKT1/AKT3/AKT2 by phosphorylation.
- HGF activates MET.
- MET activates PIK3R1 group and GRB2.
- Benzo[a]pyrene indirectly induces expression of the complex of CYBA + NCF1 + NCF2 + NOX1.
- Reactive oxygen species inhibits PTEN, PTPN1, PTPRJ group (PTPRJ, ACP1, PTPN11, 102539029 [PTPN11]) and KEAP1.
- Reactive oxygen species activates MAP3K5, CHUK/IKBKB/IKBKG, PLD2/PLD1, MAP3K14 and HIF1A.
- MAP3K5 activates MAP2K4/MAP2K7 and MAPK12 group.
- MAP2K4/MAP2K7 activates MAPK8/MAPK10/MAPK9 by phosphorylation.
- MAPK8/MAPK10/MAPK9 activates JUN/FOS.
- PTPN1 inhibits MET by dephosphorylation.
- PTPRJ group inhibits SRC and PTK2.
- SRC activates ABL1/ABL2.
- SRC activates PRKCD by phosphorylation.
- PRKCD activates PRKD3/PRKD2/PRKD1 by phosphorylation.
- PRKD3/PRKD2/PRKD1 activates CHUK/IKBKB/IKBKG.
- CHUK/IKBKB/IKBKG phosphorylates NFKBIA.
- ABL1/ABL2 activates PRKD3/PRKD2/PRKD1 by phosphorylation.
- MAP3K14 activates RELA/NFKB1.
- PLD2/PLD1 activates PRKD3/PRKD2/PRKD1.
- KEAP1 inhibits NFE2L2.
- NFE2L2 induces expression of NQO1, HMOX1 and AKR1A1 group (AKR1A1, 102531609 [AKR1C3], 102541232 [AKR1C3], 102541486 [AKR1C3]).
- The complex of HIF1A + ARNT induces expression of VEGFA.

Genes:
- AKR1A1 (102533542): aldo-keto reductase family 1 member A1 [K00002; EC 1.1.1.2]
- CBR1 (102540889): carbonyl reductase [NADPH] 1 [K00079; EC 1.1.1.184, 1.1.1.189, 1.1.1.197]
- SDHA (102537928): succinate dehydrogenase [ubiquinone] flavoprotein subunit, mitochondrial isoform X1 [K00234; EC 1.3.5.1]
- SDHB (102541082): succinate dehydrogenase [ubiquinone] iron-sulfur subunit, mitochondrial [K00235; EC 1.3.5.1]
- SDHC (102533226): succinate dehydrogenase cytochrome b560 subunit, mitochondrial isoform X1 [K00236]
- SDHD (102540794): succinate dehydrogenase [ubiquinone] cytochrome b small subunit, mitochondrial [K00237]
- NQO1 (102544127): NAD(P)H dehydrogenase [quinone] 1 isoform X1 [K00355; EC 1.6.5.2]
- UQCRFS1 (102531964): cytochrome b-c1 complex subunit Rieske, mitochondrial isoform X1 [K00411; EC 7.1.1.8]
- CYTB (809426): cytochrome b [K00412]
- CYC1 (102536999): cytochrome c1, heme protein, mitochondrial [K00413]
- UQCRC1 (102527945): cytochrome b-c1 complex subunit 1, mitochondrial [K00414]
- UQCRC2 (102543034): cytochrome b-c1 complex subunit 2, mitochondrial isoform X1 [K00415]
- UQCRH (102537356): cytochrome b-c1 complex subunit 6, mitochondrial isoform X1 [K00416]
- 102527563: cytochrome b-c1 complex subunit 7 [K00417]
- UQCRB (102541957): cytochrome b-c1 complex subunit 7 [K00417]
- UQCRQ (102540022): cytochrome b-c1 complex subunit 8 [K00418]
- UQCR10 (102544889): cytochrome b-c1 complex subunit 9 [K00419]
- UQCR11 (107033710): cytochrome b-c1 complex subunit 10 [K00420]
- HMOX1 (102535912): heme oxygenase 1 [K00510; EC 1.14.14.18]
- 102525826: glutathione S-transferase theta-1 isoform X2 [K00799; EC 2.5.1.18]
- 102526214: glutathione S-transferase theta-4 isoform X2 [K00799; EC 2.5.1.18]
- 102526650: glutathione S-transferase Mu 4 isoform X1 [K00799; EC 2.5.1.18]
- 102527093: glutathione S-transferase Mu 1-like [K00799; EC 2.5.1.18]
- 102527515: glutathione S-transferase Mu 1 isoform X2 [K00799; EC 2.5.1.18]
- GSTA4 (102527773): glutathione S-transferase A4 [K00799; EC 2.5.1.18]
- 102527951: glutathione S-transferase Mu 3 [K00799; EC 2.5.1.18]
- 102528032: glutathione S-transferase alpha-4-like [K00799; EC 2.5.1.18]
- 102531210: glutathione S-transferase Mu 1-like isoform X1 [K00799; EC 2.5.1.18]
- 102532740: glutathione S-transferase omega-2 isoform X1 [K00799; EC 2.5.1.18]
- GSTO1 (102533152): glutathione S-transferase omega-1 [K00799; EC 2.5.1.18]
- 102533256: glutathione S-transferase alpha M14 [K00799; EC 2.5.1.18]
- MGST2 (102538301): microsomal glutathione S-transferase 2 [K00799; EC 2.5.1.18]
- MGST3 (102541395): microsomal glutathione S-transferase 3 [K00799; EC 2.5.1.18]
- MGST1 (102541787): microsomal glutathione S-transferase 1 [K00799; EC 2.5.1.18]
- 107034286: glutathione S-transferase-like [K00799; EC 2.5.1.18]
- 116277920: glutathione S-transferase A1 isoform X1 [K00799; EC 2.5.1.18]
- PIK3CD (102524821): phosphatidylinositol 4,5-bisphosphate 3-kinase catalytic subunit delta isoform [K00922; EC 2.7.1.153]
- PIK3CB (102540289): phosphatidylinositol 4,5-bisphosphate 3-kinase catalytic subunit beta isoform [K00922; EC 2.7.1.153]
- PIK3CA (102543068): phosphatidylinositol 4,5-bisphosphate 3-kinase catalytic subunit alpha isoform [K00922; EC 2.7.1.153]
- PTEN (102530539): phosphatidylinositol 3,4,5-trisphosphate 3-phosphatase and dual-specificity protein phosphatase PTEN [K01110; EC 3.1.3.16, 3.1.3.48, 3.1.3.67]
- PLD2 (102537789): phospholipase D2 [K01115; EC 3.1.4.4]
- PLD1 (102538815): phospholipase D1 isoform X1 [K01115; EC 3.1.4.4]
- EPHX1 (102527697): epoxide hydrolase 1 [K01253; EC 3.3.2.9]
- ATP8 (809430): ATP synthase F0 subunit 8 [K02125]
- ATP6 (809431): ATP synthase F0 subunit 6 [K02126]
- ATP5PB (102545274): ATP synthase F(0) complex subunit B1, mitochondrial [K02127]
- 116280385: LOW QUALITY PROTEIN: ATP synthase F(0) complex subunit B1, mitochondrial-like [K02127]
- ATP5MC2 (102527040): ATP synthase F(0) complex subunit C2, mitochondrial [K02128]
- ATP5MC3 (102542870): ATP synthase F(0) complex subunit C3, mitochondrial [K02128]
- ATP5MC1 (102545086): ATP synthase F(0) complex subunit C1, mitochondrial [K02128]
- ATP5PF (102534637): ATP synthase-coupling factor 6, mitochondrial [K02131]
- ATP5F1A (102531916): ATP synthase subunit alpha, mitochondrial [K02132]
- ATP5F1B (102527195): ATP synthase subunit beta, mitochondrial [K02133; EC 7.1.2.2]
- ATP5F1D (102527480): ATP synthase subunit delta, mitochondrial [K02134]
- 116285262: ATP synthase subunit epsilon, mitochondrial [K02135]
- ATP5F1C (102536529): ATP synthase subunit gamma, mitochondrial isoform X1 [K02136]
- 102529373: ATP synthase subunit O, mitochondrial [K02137]
- ATP5PO (102543382): ATP synthase subunit O, mitochondrial [K02137]
- ATP5PD (102529615): ATP synthase subunit d, mitochondrial [K02138]
- BAD (102538813): bcl2-associated agonist of cell death isoform X2 [K02158]
- COX1 (809429): cytochrome c oxidase subunit I [K02256; EC 7.1.1.9]
- COX2 (809428): cytochrome c oxidase subunit II [K02261]
- COX3 (809427): cytochrome c oxidase subunit III [K02262]
- COX4I2 (102531685): cytochrome c oxidase subunit 4 isoform 2, mitochondrial isoform X3 [K02263]
- COX4I1 (102542090): cytochrome c oxidase subunit 4 isoform 1, mitochondrial [K02263]
- COX5A (102531058): cytochrome c oxidase subunit 5A, mitochondrial [K02264]
- COX5B (102535574): cytochrome c oxidase subunit 5B, mitochondrial [K02265]
- COX6A1 (102525188): cytochrome c oxidase subunit 6A1, mitochondrial [K02266]
- COX6A2 (102532905): cytochrome c oxidase subunit 6A2, mitochondrial [K02266]
- COX6B1 (102529630): cytochrome c oxidase subunit 6B1 [K02267]
- COX6B2 (102531509): cytochrome c oxidase subunit 6B2 [K02267]
- 102535870: cytochrome c oxidase subunit 6B1-like [K02267]
- 102536543: cytochrome c oxidase subunit 6B1-like [K02267]
- COX6C (116285593): uncharacterized protein LOC116285593 [K02268]
- COX7A2 (102538808): cytochrome c oxidase subunit 7A2, mitochondrial [K02270]
- COX7A2L (102539271): cytochrome c oxidase subunit 7A-related protein, mitochondrial [K02270]
- 102544618: cytochrome c oxidase subunit 7A-related protein, mitochondrial [K02270]
- COX7A1 (102545108): cytochrome c oxidase subunit 7A1, mitochondrial [K02270]
- COX7B (102527993): cytochrome c oxidase subunit 7B, mitochondrial [K02271]
- COX7B2 (102540595): cytochrome c oxidase subunit 7B2, mitochondrial [K02271]
- COX7C (116278795): cytochrome c oxidase subunit 7C, mitochondrial [K02272]
- COX8A (116285480): cytochrome c oxidase subunit 8A, mitochondrial [K02273]
- NFKB1 (102532161): nuclear factor NF-kappa-B p105 subunit isoform X1 [K02580]
- PIK3R1 (102532395): phosphatidylinositol 3-kinase regulatory subunit alpha isoform X1 [K02649]
- PIK3R3 (102536225): phosphoinositide-3-kinase regulatory subunit alpha/beta/delta [K02649]
- PIK3R2 (102536302): phosphatidylinositol 3-kinase regulatory subunit beta [K02649]
- HRAS (102525363): GTPase HRas isoform X1 [K02833]
- SOS2 (102541429): son of sevenless homolog 2 [K03099]
- SOS1 (102543818): son of sevenless homolog 1 isoform X1 [K03099]
- CAT (102545088): catalase [K03781; EC 1.11.1.6]
- ND1 (809425): NADH dehydrogenase subunit 1 [K03878; EC 7.1.1.2]
- ND2 (809424): NADH dehydrogenase subunit 2 [K03879; EC 7.1.1.2]
- ND3 (809423): NADH dehydrogenase subunit 3 [K03880; EC 7.1.1.2]
- ND4 (809433): NADH dehydrogenase subunit 4 [K03881; EC 7.1.1.2]
- ND4L (809422): NADH dehydrogenase subunit 4L [K03882; EC 7.1.1.2]
- ND5 (809432): NADH dehydrogenase subunit 5 [K03883; EC 7.1.1.2]
- ND6 (809421): NADH dehydrogenase subunit 6 [K03884; EC 7.1.1.2]
- NDUFS1 (102527215): NADH-ubiquinone oxidoreductase 75 kDa subunit, mitochondrial [K03934; EC 7.1.1.2]
- NDUFS2 (102530062): NADH dehydrogenase [ubiquinone] iron-sulfur protein 2, mitochondrial [K03935; EC 7.1.1.2]
- NDUFS4 (102545302): NADH dehydrogenase [ubiquinone] iron-sulfur protein 4, mitochondrial isoform X1 [K03937]
- NDUFS5 (102533367): NADH dehydrogenase [ubiquinone] iron-sulfur protein 5 [K03938]
- NDUFS6 (102540111): NADH dehydrogenase [ubiquinone] iron-sulfur protein 6, mitochondrial [K03939]
- NDUFS7 (102544411): NADH dehydrogenase [ubiquinone] iron-sulfur protein 7, mitochondrial isoform X1 [K03940; EC 7.1.1.2]
- NDUFS8 (102539766): NADH dehydrogenase [ubiquinone] iron-sulfur protein 8, mitochondrial [K03941; EC 7.1.1.2]
- NDUFV1 (102525385): NADH dehydrogenase [ubiquinone] flavoprotein 1, mitochondrial [K03942; EC 7.1.1.2]
- NDUFV2 (102532562): NADH dehydrogenase [ubiquinone] flavoprotein 2, mitochondrial [K03943; EC 7.1.1.2]
- NDUFV3 (102533334): NADH dehydrogenase [ubiquinone] flavoprotein 3, mitochondrial [K03944]
- 116277286: NADH dehydrogenase [ubiquinone] flavoprotein 3, mitochondrial-like [K03944]
- NDUFA1 (116277276): NADH dehydrogenase [ubiquinone] 1 alpha subcomplex subunit 1 [K03945]
- NDUFA2 (102545551): NADH dehydrogenase [ubiquinone] 1 alpha subcomplex subunit 2 isoform X2 [K03946]
- COXFA4 (102529038): cytochrome c oxidase subunit NDUFA4 [K03948]
- COXFA4L2 (102545369): NADH dehydrogenase [ubiquinone] 1 alpha subcomplex subunit 4-like 2 [K03948]
- NDUFA5 (102532337): NADH dehydrogenase [ubiquinone] 1 alpha subcomplex subunit 5 [K03949]
- NDUFA6 (102542319): NADH dehydrogenase [ubiquinone] 1 alpha subcomplex subunit 6 [K03950]
- NDUFA7 (102540724): NADH dehydrogenase [ubiquinone] 1 alpha subcomplex subunit 7 [K03951]
- NDUFA8 (102541381): NADH dehydrogenase [ubiquinone] 1 alpha subcomplex subunit 8 isoform X1 [K03952]
- NDUFA9 (102545483): NADH dehydrogenase [ubiquinone] 1 alpha subcomplex subunit 9, mitochondrial [K03953]
- NDUFA10 (102529865): NADH dehydrogenase [ubiquinone] 1 alpha subcomplex subunit 10, mitochondrial [K03954]
- NDUFAB1 (102525012): acyl carrier protein, mitochondrial [K03955]
- NDUFA11 (102531947): NADH dehydrogenase [ubiquinone] 1 alpha subcomplex subunit 11 [K03956]
- NDUFB1 (116281018): NADH dehydrogenase [ubiquinone] 1 beta subcomplex subunit 1 [K03957]
- NDUFB2 (102528538): NADH dehydrogenase [ubiquinone] 1 beta subcomplex subunit 2, mitochondrial [K03958]
- NDUFB3 (102541378): NADH dehydrogenase [ubiquinone] 1 beta subcomplex subunit 3 [K03959]
- NDUFB4 (102541999): NADH dehydrogenase [ubiquinone] 1 beta subcomplex subunit 4 [K03960]
- NDUFB5 (102545837): NADH dehydrogenase [ubiquinone] 1 beta subcomplex subunit 5, mitochondrial [K03961]
- NDUFB6 (102531674): NADH dehydrogenase [ubiquinone] 1 beta subcomplex subunit 6 [K03962]
- NDUFB7 (102546139): NADH dehydrogenase [ubiquinone] 1 beta subcomplex subunit 7 [K03963]
- NDUFB8 (102532297): NADH dehydrogenase [ubiquinone] 1 beta subcomplex subunit 8, mitochondrial [K03964]
- NDUFB9 (102538521): NADH dehydrogenase [ubiquinone] 1 beta subcomplex subunit 9 [K03965]
- NDUFB10 (102544402): NADH dehydrogenase [ubiquinone] 1 beta subcomplex subunit 10 [K03966]
- NDUFC1 (102526408): LOW QUALITY PROTEIN: NADH dehydrogenase [ubiquinone] 1 subunit C1, mitochondrial [K03967]
- NDUFC2 (102545496): NADH dehydrogenase [ubiquinone] 1 subunit C2 [K03968]
- 102531609: dihydrodiol dehydrogenase 3-like [K04119; EC 1.1.1.51, 1.1.1.188, 1.1.1.213, 1.1.1.357]
- 102541232: aldo-keto reductase family 1 member C15-like isoform X1 [K04119; EC 1.1.1.51, 1.1.1.188, 1.1.1.213, 1.1.1.357]
- 102541486: prostaglandin F synthase 1-like [K04119; EC 1.1.1.51, 1.1.1.188, 1.1.1.213, 1.1.1.357]
- EGF (102537002): pro-epidermal growth factor isoform X1 [K04357]
- EGFR (102538051): LOW QUALITY PROTEIN: epidermal growth factor receptor [K04361; EC 2.7.10.1]
- GRB2 (102532895): growth factor receptor-bound protein 2 [K04364]
- BRAF (102528789): serine/threonine-protein kinase B-raf isoform X1 [K04365; EC 2.7.11.1]
- RAF1 (102543308): RAF proto-oncogene serine/threonine-protein kinase isoform X1 [K04366; EC 2.7.11.1]
- MAP2K1 (102530118): dual specificity mitogen-activated protein kinase kinase 1 [K04368; EC 2.7.12.2]
- MAP2K2 (102534668): dual specificity mitogen-activated protein kinase kinase 2 [K04369; EC 2.7.12.2]
- MAPK1 (102528720): mitogen-activated protein kinase 1 [K04371; EC 2.7.11.24]
- MAPK3 (102536713): mitogen-activated protein kinase 3 [K04371; EC 2.7.11.24]
- FOS (102533186): proto-oncogene c-Fos [K04379]
- RAC1 (102543993): ras-related C3 botulinum toxin substrate 1 isoform X1 [K04392]
- MAP3K5 (102544996): mitogen-activated protein kinase kinase kinase 5 isoform X1 [K04426; EC 2.7.11.25]
- MAP2K4 (102541172): dual specificity mitogen-activated protein kinase kinase 4 isoform X1 [K04430; EC 2.7.12.2]
- MAP2K7 (102525041): dual specificity mitogen-activated protein kinase kinase 7 isoform X1 [K04431; EC 2.7.12.2]
- MAPK8 (102528221): mitogen-activated protein kinase 8 isoform X1 [K04440; EC 2.7.11.24]
- MAPK10 (102539859): mitogen-activated protein kinase 10 [K04440; EC 2.7.11.24]
- MAPK9 (102543430): mitogen-activated protein kinase 9 isoform X1 [K04440; EC 2.7.11.24]
- MAPK12 (102525219): mitogen-activated protein kinase 12 isoform X7 [K04441; EC 2.7.11.24]
- MAPK11 (102531650): mitogen-activated protein kinase 11 isoform X1 [K04441; EC 2.7.11.24]
- MAPK14 (102540698): mitogen-activated protein kinase 14 [K04441; EC 2.7.11.24]
- MAPK13 (102541290): mitogen-activated protein kinase 13 isoform X1 [K04441; EC 2.7.11.24]
- JUN (102541687): LOW QUALITY PROTEIN: transcription factor AP-1 [K04448]
- AKT1 (102526860): RAC-alpha serine/threonine-protein kinase isoform X1 [K04456; EC 2.7.11.1]
- AKT3 (102542031): RAC-gamma serine/threonine-protein kinase isoform X1 [K04456; EC 2.7.11.1]
- AKT2 (102546009): RAC-beta serine/threonine-protein kinase isoform X1 [K04456; EC 2.7.11.1]
- MAP3K14 (102526769): mitogen-activated protein kinase kinase kinase 14 [K04466; EC 2.7.11.25]
- CHUK (102534431): LOW QUALITY PROTEIN: inhibitor of nuclear factor kappa-B kinase subunit alpha [K04467; EC 2.7.11.10]
- SOD2 (102543832): superoxide dismutase [Mn], mitochondrial [K04564; EC 1.15.1.1]
- SOD1 (102545422): superoxide dismutase [Cu-Zn] [K04565; EC 1.15.1.1]
- NFKBIA (102524630): NF-kappa-B inhibitor alpha [K04734]
- RELA (102540197): transcription factor p65 isoform X1 [K04735]
- MET (102538354): hepatocyte growth factor receptor isoform X3 [K05099; EC 2.7.10.1]
- VEGFA (102536403): vascular endothelial growth factor A isoform X1 [K05448]
- HGF (102532383): hepatocyte growth factor [K05460]
- NFE2L2 (102533851): nuclear factor erythroid 2-related factor 2 [K05638]
- PTPN1 (102534755): tyrosine-protein phosphatase non-receptor type 1 [K05696; EC 3.1.3.48]
- PTPRJ (102527505): receptor-type tyrosine-protein phosphatase eta [K05698; EC 3.1.3.48]
- SRC (102526522): proto-oncogene tyrosine-protein kinase Src isoform X2 [K05704; EC 2.7.10.2]
- PTK2 (102530388): focal adhesion kinase 1 isoform X1 [K05725; EC 2.7.10.2]
- VDAC1 (102538007): voltage-dependent anion-selective channel protein 1 [K05862]
- SLC25A31 (102539023): ADP/ATP translocase 4 [K05863]
- 102540562: LOW QUALITY PROTEIN: ADP/ATP translocase 2-like [K05863]
- SLC25A6 (102541487): ADP/ATP translocase 3 [K05863]
- SLC25A4 (102542346): ADP/ATP translocase 1 [K05863]
- PRKCD (102537750): protein kinase C delta type [K06068; EC 2.7.11.13]
- PRKD3 (102526402): serine/threonine-protein kinase D3 [K06070; EC 2.7.11.13]
- PRKD2 (102533110): serine/threonine-protein kinase D2 [K06070; EC 2.7.11.13]
- PRKD1 (102542139): serine/threonine-protein kinase D1 isoform X1 [K06070; EC 2.7.11.13]
- PDPK1 (102528174): 3-phosphoinositide-dependent protein kinase 1 isoform X1 [K06276; EC 2.7.11.1]
- ABL1 (102528583): tyrosine-protein kinase ABL1 isoform X2 [K06619; EC 2.7.10.2]
- IKBKB (102528824): inhibitor of nuclear factor kappa-B kinase subunit beta isoform X1 [K07209; EC 2.7.11.10]
- IKBKG (102541871): NF-kappa-B essential modulator isoform X1 [K07210]
- PTPN11 (102529754): tyrosine-protein phosphatase non-receptor type 11 isoform X3 [K07293; EC 3.1.3.48]
- 102539029: tyrosine-protein phosphatase non-receptor type 11-like [K07293; EC 3.1.3.48]
- CYP1A1 (102530468): cytochrome P450 1A1 [K07408; EC 1.14.14.1]
- CYP1A2 (102530734): cytochrome P450 1A2 [K07409; EC 1.14.14.1]
- CYP1B1 (102527799): cytochrome P450 1B1 [K07410; EC 1.14.14.1]
- CYP2E1 (102526191): cytochrome P450 2E1 [K07415; EC 1.14.14.-]
- 102541268: cytochrome P450 2F5 isoform X3 [K07416; EC 1.14.14.1]
- AS3MT (102528121): arsenite methyltransferase isoform X2 [K07755; EC 2.1.1.137]
- KRAS (102529990): GTPase KRas isoform X2 [K07827]
- NRAS (102534785): GTPase NRas [K07828]
- NOX1 (102531718): NADPH oxidase 1 [K08008]
- CYBA (102539436): cytochrome b-245 light chain isoform X3 [K08009]
- NCF2 (102537415): neutrophil cytosol factor 2 [K08010]
- NCF1 (102539399): LOW QUALITY PROTEIN: neutrophil cytosol factor 1 [K08011]
- HIF1A (102532981): hypoxia-inducible factor 1 alpha [K08268]
- EPHX2 (102535491): bifunctional epoxide hydrolase 2 [K08726; EC 3.3.2.10, 3.1.3.76]
- ARAF (102529339): serine/threonine-protein kinase A-Raf isoform X1 [K08845; EC 2.7.11.1]
- ABL2 (102531019): tyrosine-protein kinase ABL2 isoform X2 [K08887; EC 2.7.10.2]
- AHR (102544608): aryl hydrocarbon receptor [K09093]
- ARNT (102545427): aryl hydrocarbon receptor nuclear translocator [K09097]
- FOXO3 (102530369): LOW QUALITY PROTEIN: forkhead box protein O3 [K09408]
- PPIF (102525135): peptidyl-prolyl cis-trans isomerase F, mitochondrial [K09565; EC 5.2.1.8]
- KEAP1 (102529949): kelch-like protein 19 [K10456]
- NDUFB11 (102526073): NADH dehydrogenase [ubiquinone] 1 beta subcomplex subunit 11, mitochondrial [K11351]
- NDUFA12 (102530402): NADH dehydrogenase [ubiquinone] 1 alpha subcomplex subunit 12 [K11352]
- NDUFA13 (102526228): NADH dehydrogenase [ubiquinone] 1 alpha subcomplex subunit 13 [K11353]
- LPO (102545107): lactoperoxidase isoform X1 [K12550; EC 1.11.1.7]
- ACP1 (102532335): low molecular weight phosphotyrosine protein phosphatase isoform X3 [K14394; EC 3.1.3.2, 3.1.3.48]
- SLC26A1 (102534202): solute carrier family 26 (sulfate anion transporter), member 1 [K14700]
- SLC26A2 (102546153): solute carrier family 26 (sulfate anion transporter), member 2 [K14701]
- SLC26A6 (102528199): solute carrier family 26 (sulfate anion transporter), member 6 [K14704]
- SLC26A9 (102540677): solute carrier family 26 (sulfate anion transporter), member 9 [K14706]
- VDAC2 (102540832): voltage-dependent anion-selective channel protein 2 [K15040]
- VDAC3 (102527881): voltage-dependent anion-selective channel protein 3 isoform X1 [K15041]
- NOX4 (102543045): NADPH oxidase 4 [K21423; EC 1.6.3.-]
- EPHX3 (102525763): epoxide hydrolase 3 isoform X1 [K22368; EC 3.3.2.10]
- EPHX4 (102543666): epoxide hydrolase 4 [K22369; EC 3.3.-.-]

This pathway is Chemical carcinogenesis - reactive oxygen species - Vicugna pacos (alpaca).
KEGG pathway vpc05208
Class: Human Diseases > Cancer: overview

It is well established that cancer is a multi-step process which involves initiation, promotion and progression. Chemical carcinogens can alter any of these processes to induce their carcinogenic effects. In the majority of instances, chemical carcinogens, directly or after xenobiotic metabolism, induce DNA damage and act in a 'genotoxic' manner. There is, however, a group of carcinogens that induce cancer via nongenotoxic mechanisms. The biochemical modes of action for nongenotoxic carcinogens are diverse, one example of which is induction of oxidative stress. Trace metals and organic xenobiotics are typical classes of environmental pollutants with prooxidant effects. Trace metals generate reactive oxygen species (ROS) depending on their ability to lose electrons and catalyze Haber Weiss and Fenton reactions. ROS are also generated due to induction of various cytochrome P450 isoenzymes during detoxification of chemical carcinogens. Increased ROS generation often has been linked to DNA damage that can lead to mutations and may, therefore, play an important role in the initiation and progression of multistage carcinogenesis. Besides causing DNA damage, ROS further induce multiple intracellular signaling pathways, notably NF-kappa B, JNK/SAPK/p38, as well as Erk/MAPK. These signaling routes can lead to transcriptional induction of target genes that could promote proliferation or confer apoptosis resistance to exposed cells.
